DTMP biosynthesis via salvage pathway in Mesorhizobium loti

Class: Pyrimidine metabolism. Proteins placed by automatic annotation (unreviewed entries).

Sub-pathway: dTMP from thymine
Step 1 of 2: thymidine phosphorylase (EC 2.4.2.4); pyrimidine-nucleoside phosphorylase (EC 2.4.2.2). Genes: deoA (C8D77_101356, A0A8E2WGS3)
  thymidine + phosphate = 2-deoxy-alpha-D-ribose 1-phosphate + thymine [RHEA:16037]
